Arginine degradation

Organism: Phaseolus vulgaris
Source: Plant Reactome R-PVU-1119289; GO: obsolete L-arginine catabolic process to proline via ornithine (GO:0010121)

Inferred computationally, by protein orthology, from the curated rice pathway; names of forms and residue numbers follow that pathway's proteins.

Parent pathway: Amino acid biosynthesis

Steps, following the curated links (steps without a link are placed after those that make their inputs):

(1) Conversion of arginine to ornithine
H2O + L-Arg → Urea + L-Orn
Takes place in: mitochondrial matrix
Enzyme or catalyst: ARGAH1, arginase activity (EC 3.5.3.1)
Where:
  L-Arg = L-argininium(1+)
  L-Orn = L-ornithinium(1+)
Next: step 2

(2) Conversion of ornithine to glutamate g-semialdehyde
L-Orn + 2OG → L-Glu5S + L-Glu
Takes place in: mitochondrial matrix
Enzyme or catalyst: DELTA-OAT, L-ornithine transaminase activity (EC 2.6.1.13)
Where:
  2OG = 2-oxoglutarate(2-)
  L-Glu5S = L-glutamic 5-semialdehyde zwitterion
  L-Glu = L-glutamate(1-)

(3) Conversion of P5C to L-Pro
1PYR-5COOH + NAD(P)H + H+ → L-Pro + NAD(P)+
Takes place in: cytosol
Enzyme or catalyst: P5CR, pyrroline-5-carboxylate reductase activity (EC 1.5.1.2)
Where:
  1PYR-5COOH = (S)-1-pyrroline-5-carboxylate
  L-Pro = L-proline zwitterion

(4) Conversion of P5C to glutamate
1PYR-5COOH + NAD+ → NADH + H+ + L-Glu
Takes place in: mitochondrial matrix
Enzyme or catalyst: ALDH12A1, L-glutamate gamma-semialdehyde dehydrogenase (NAD+) activity (EC 1.2.1.88)

Genes (4): ALDH12A1, ARGAH1, DELTA-OAT, P5CR